Organism: Oryza sativa ssp. japonica
Source: MapMan bin assignment (PLAZA 5.0)

Monolignol biosynthesis (33):
LOC4349045, LOC4330990, LOC4331103, LOC4328684, LOC4328509, LOC4345689, LOC4344702, LOC4327908, LOC4328552, LOC4345047, OsCCR11, HCT1, LOC4345935, LOC4340240, LOC4337244, LOC4349046, LOC4347838, LOC4330110, LOC4347397, LOC4345936, LOC4345934, LOC4346438, LOC4331085, LOC4339188, LOC4331992,
LOC4331101, LOC4327909, LOC4332675, LOC9270922, LOC4347074, LOC4349097, LOC4345156, LOC4329959

Monolignol conjugation and polymerization (13):
- LOC4339001 (putative laccase-11)
- LOC4339004 (laccase-12-like)
- LOC4326874 (peroxidase 72)
- LOC4335846 (peroxidase 72)
- LOC4325127 (peroxidase 9)
- LOC4325129 (peroxidase 72)
- LOC4338283 (acyl transferase 5-like)
- LOC4327500 (laccase-4-like)
- LOC4325160 (acyl transferase 4-like)
- LOC4339003 (laccase-12)
- LOC4332400 (laccase-10-like)
- LOC4337739 (acyl transferase 4-like)
- LOC4327501 (laccase-13-like)

Monolignol glycosylation and deglycosylation (2):
- LOC4336391 (beta-glucosidase 18-like)
- LOC4336388 (probable inactive beta-glucosidase 14)

MapMan bin: Cell wall organisation > lignin
Identifier: 21.6
Parent bin: Cell wall organisation
Child terms with annotated genes: Cell wall organisation > lignin > monolignol biosynthesis (33); Cell wall organisation > lignin > monolignol conjugation and polymerization (13); Cell wall organisation > lignin > monolignol glycosylation and deglycosylation (2)
